Organism: Junco hyemalis. Proteins placed by automatic annotation (unreviewed entries).

Member: medium-chain acyl-CoA dehydrogenase (EC 1.3.8.7). Genes: ENSJHYG00000012760.1 (A0A8C5NQN8)
  hexanoyl-CoA + oxidized [electron-transfer flavoprotein] + H(+) = (2E)-hexenoyl-CoA + reduced [electron-transfer flavoprotein] [RHEA:43464]
  oxidized [electron-transfer flavoprotein] + hexadecanoyl-CoA + H(+) = (2E)-hexadecenoyl-CoA + reduced [electron-transfer flavoprotein] [RHEA:43448]
  tetradecanoyl-CoA + oxidized [electron-transfer flavoprotein] + H(+) = (2E)-tetradecenoyl-CoA + reduced [electron-transfer flavoprotein] [RHEA:47316]
  dodecanoyl-CoA + oxidized [electron-transfer flavoprotein] + H(+) = (2E)-dodecenoyl-CoA + reduced [electron-transfer flavoprotein] [RHEA:47296]
  a medium-chain 2,3-saturated fatty acyl-CoA + oxidized [electron-transfer flavoprotein] + H(+) = a medium-chain (2E)-enoyl-CoA + reduced [electron-transfer flavoprotein] [RHEA:14477]
  pentanoyl-CoA + oxidized [electron-transfer flavoprotein] + H(+) = (2E)-pentenoyl-CoA + reduced [electron-transfer flavoprotein] [RHEA:43456]
  decanoyl-CoA + oxidized [electron-transfer flavoprotein] + H(+) = (2E)-decenoyl-CoA + reduced [electron-transfer flavoprotein] [RHEA:48176]
  octanoyl-CoA + oxidized [electron-transfer flavoprotein] + H(+) = (2E)-octenoyl-CoA + reduced [electron-transfer flavoprotein] [RHEA:48180]
Member: medium-chain acyl-CoA dehydrogenase (EC 1.3.8.7). Genes: ENSJHYG00000012760.1 (A0A8C5JDR8)
  hexanoyl-CoA + oxidized [electron-transfer flavoprotein] + H(+) = (2E)-hexenoyl-CoA + reduced [electron-transfer flavoprotein] [RHEA:43464]
  tetradecanoyl-CoA + oxidized [electron-transfer flavoprotein] + H(+) = (2E)-tetradecenoyl-CoA + reduced [electron-transfer flavoprotein] [RHEA:47316]
  oxidized [electron-transfer flavoprotein] + hexadecanoyl-CoA + H(+) = (2E)-hexadecenoyl-CoA + reduced [electron-transfer flavoprotein] [RHEA:43448]
  dodecanoyl-CoA + oxidized [electron-transfer flavoprotein] + H(+) = (2E)-dodecenoyl-CoA + reduced [electron-transfer flavoprotein] [RHEA:47296]
  a medium-chain 2,3-saturated fatty acyl-CoA + oxidized [electron-transfer flavoprotein] + H(+) = a medium-chain (2E)-enoyl-CoA + reduced [electron-transfer flavoprotein] [RHEA:14477]
  pentanoyl-CoA + oxidized [electron-transfer flavoprotein] + H(+) = (2E)-pentenoyl-CoA + reduced [electron-transfer flavoprotein] [RHEA:43456]
  decanoyl-CoA + oxidized [electron-transfer flavoprotein] + H(+) = (2E)-decenoyl-CoA + reduced [electron-transfer flavoprotein] [RHEA:48176]
  octanoyl-CoA + oxidized [electron-transfer flavoprotein] + H(+) = (2E)-octenoyl-CoA + reduced [electron-transfer flavoprotein] [RHEA:48180]
Member: long-chain-acyl-CoA dehydrogenase (EC 1.3.8.8). Genes: ENSJHYG00000004031.1 (A0A8C5IP22)
  hexanoyl-CoA + oxidized [electron-transfer flavoprotein] + H(+) = (2E)-hexenoyl-CoA + reduced [electron-transfer flavoprotein] [RHEA:43464]
  tetradecanoyl-CoA + oxidized [electron-transfer flavoprotein] + H(+) = (2E)-tetradecenoyl-CoA + reduced [electron-transfer flavoprotein] [RHEA:47316]
  oxidized [electron-transfer flavoprotein] + hexadecanoyl-CoA + H(+) = (2E)-hexadecenoyl-CoA + reduced [electron-transfer flavoprotein] [RHEA:43448]
  dodecanoyl-CoA + oxidized [electron-transfer flavoprotein] + H(+) = (2E)-dodecenoyl-CoA + reduced [electron-transfer flavoprotein] [RHEA:47296]
  decanoyl-CoA + oxidized [electron-transfer flavoprotein] + H(+) = (2E)-decenoyl-CoA + reduced [electron-transfer flavoprotein] [RHEA:48176]
  octanoyl-CoA + oxidized [electron-transfer flavoprotein] + H(+) = (2E)-octenoyl-CoA + reduced [electron-transfer flavoprotein] [RHEA:48180]
  eicosanoyl-CoA + oxidized [electron-transfer flavoprotein] + H(+) = (2E)-eicosenoyl-CoA + reduced [electron-transfer flavoprotein] [RHEA:47236]
  oxidized [electron-transfer flavoprotein] + (9Z)-octadecenoyl-CoA + H(+) = (2E,9Z)-octadecadienoyl-CoA + reduced [electron-transfer flavoprotein] [RHEA:47300]
  a long-chain 2,3-saturated fatty acyl-CoA + oxidized [electron-transfer flavoprotein] + H(+) = a long-chain (2E)-enoyl-CoA + reduced [electron-transfer flavoprotein] [RHEA:17721]
  octadecanoyl-CoA + oxidized [electron-transfer flavoprotein] + H(+) = (2E)-octadecenoyl-CoA + reduced [electron-transfer flavoprotein] [RHEA:47240]
  (5Z)-tetradecenoyl-CoA + oxidized [electron-transfer flavoprotein] + H(+) = (2E,5Z)-tetradecadienoyl-CoA + reduced [electron-transfer flavoprotein] [RHEA:47448]
  docosanoyl-CoA + oxidized [electron-transfer flavoprotein] + H(+) = (2E)-docosenoyl-CoA + reduced [electron-transfer flavoprotein] [RHEA:47228]
  tetracosanoyl-CoA + oxidized [electron-transfer flavoprotein] + H(+) = (2E)-tetracosenoyl-CoA + reduced [electron-transfer flavoprotein] [RHEA:47232]

Pathway: mitochondrial fatty acid beta-oxidation (lipid metabolism) in Junco hyemalis.
